L-histidine biosynthesis in Talaromyces atroroseus

Class: Amino-acid biosynthesis. Proteins placed by automatic annotation (unreviewed entries).

Sub-pathway: L-histidine from 5-phospho-alpha-D-ribose 1-diphosphate
Step 1 of 9: ATP phosphoribosyltransferase (EC 2.4.2.17). Genes: UA08_02471 (A0A225B8B6)
  1-(5-phospho-beta-D-ribosyl)-ATP + diphosphate = 5-phospho-alpha-D-ribose 1-diphosphate + ATP [RHEA:18473]
Step 3 of 9: phosphoribosyl-AMP cyclohydrolase (EC 3.5.4.19); phosphoribosyl-ATP diphosphatase (EC 3.6.1.31); histidinol dehydrogenase (EC 1.1.1.23). Genes: UA08_08649 (A0A225ANF5)
  1-(5-phospho-beta-D-ribosyl)-5'-AMP + H2O = 1-(5-phospho-beta-D-ribosyl)-5-[(5-phospho-beta-D-ribosylamino)methylideneamino]imidazole-4-carboxamide [RHEA:20049]
  1-(5-phospho-beta-D-ribosyl)-ATP + H2O = 1-(5-phospho-beta-D-ribosyl)-5'-AMP + diphosphate + H(+) [RHEA:22828]
  L-histidinol + 2 NAD(+) + H2O = L-histidine + 2 NADH + 3 H(+) [RHEA:20641]
Step 5 of 9: imidazole glycerol-phosphate synthase (EC 4.3.2.10); glutaminase (EC 3.5.1.2). Genes: UA08_09113 (A0A1Q5Q7B4)
  5-[(5-phospho-1-deoxy-D-ribulos-1-ylimino)methylamino]-1-(5-phospho-beta-D-ribosyl)imidazole-4-carboxamide + L-glutamine = D-erythro-1-(imidazol-4-yl)glycerol 3-phosphate + 5-amino-1-(5-phospho-beta-D-ribosyl)imidazole-4-carboxamide + L-glutamate + H(+) [RHEA:24793]
  L-glutamine + H2O = L-glutamate + NH4(+) [RHEA:15889]
Step 6 of 9: imidazoleglycerol-phosphate dehydratase (EC 4.2.1.19). Genes: UA08_07965 (A0A225A895)
  D-erythro-1-(imidazol-4-yl)glycerol 3-phosphate = 3-(imidazol-4-yl)-2-oxopropyl phosphate + H2O [RHEA:11040]
Step 8 of 9: histidinol-phosphatase (EC 3.1.3.15). Genes: UA08_02758 (A0A225ALQ6)
  L-histidinol phosphate + H2O = L-histidinol + phosphate [RHEA:14465]
